Organism: Actinidia chinensis
Source: MapMan bin assignment (PLAZA 5.0)

Actin connecting factor (2):
Actinidia22087, Actinidia30557

MapMan bin: Cytoskeleton organisation > nuclear dynamics > nuclear envelope to cytoskeleton bridging
Identifier: 20.4.1
Parent bin: Cytoskeleton organisation > nuclear dynamics
Child terms with annotated genes: Cytoskeleton organisation > nuclear dynamics > nuclear envelope to cytoskeleton bridging > actin cytoskeleton connecting factor (SINE) (2)
